UMP biosynthesis via de novo pathway in Legionella sainthelensi

Class: Pyrimidine metabolism. Proteins placed by automatic annotation (unreviewed entries).

Sub-pathway: (S)-dihydroorotate from bicarbonate
Step 1 of 3: carbamoyl-phosphate synthase (glutamine-hydrolyzing) (EC 6.3.5.5); carbamoyl-phosphate synthase (ammonia) (EC 6.3.4.16). Genes: carB (CAB17_01910, A0A2H5FHA6)
  hydrogencarbonate + L-glutamine + 2 ATP + H2O = carbamoyl phosphate + L-glutamate + 2 ADP + phosphate + 2 H(+) [RHEA:18633]
  hydrogencarbonate + NH4(+) + 2 ATP = carbamoyl phosphate + 2 ADP + phosphate + 2 H(+) [RHEA:18029]
Step 2 of 3: aspartate carbamoyltransferase (EC 2.1.3.2). Genes: pyrB (CAB17_00490, A0A2H5FGL9)
  carbamoyl phosphate + L-aspartate = N-carbamoyl-L-aspartate + phosphate + H(+) [RHEA:20013]
Step 3 of 3: dihydroorotase (EC 3.5.2.3). Genes: pyrC (CAB17_04615, A0A2H5FIQ4)
  (S)-dihydroorotate + H2O = N-carbamoyl-L-aspartate + H(+) [RHEA:24296]

Sub-pathway: orotate from (S)-dihydroorotate (quinone route)
Step 1 of 1: dihydroorotate dehydrogenase (quinone) (EC 1.3.5.2). Genes: pyrD (CAB17_09615, A0A2H5FL84)
  (S)-dihydroorotate + a quinone = orotate + a quinol [RHEA:30187]

Sub-pathway: UMP from orotate
Step 1 of 2: orotate phosphoribosyltransferase (EC 2.4.2.10). Genes: pyrE (CAB17_10820, A0A2H5FLS0)
  orotidine 5'-phosphate + diphosphate = orotate + 5-phospho-alpha-D-ribose 1-diphosphate [RHEA:10380]
Step 2 of 2: orotidine-5'-phosphate decarboxylase (EC 4.1.1.23). Genes: pyrF (CAB17_13165, A0A2H5FMZ8)
  orotidine 5'-phosphate + H(+) = UMP + CO2 [RHEA:11596]
